Organism: Erigeron canadensis
Source: MapMan bin assignment (PLAZA 5.0)

Genes assigned to this bin (5):
ECA233G2827, ECA234G3806, ECA246G4130, ECA247G1726, ECA248G0109

MapMan bin: Chromatin organisation > nucleosome remodeling > SWI/SNF chromatin remodeling complexes > plant-specific components > component LUH
Identifier: 12.4.1.3.4
Parent bin: Chromatin organisation > nucleosome remodeling > SWI/SNF chromatin remodeling complexes > plant-specific components
